Gut microbiome atlas model msp_1143: genome-scale metabolic model of unclassified Oscillibacter (metagenomic species pangenome msp_1143)
An automatically built model of a metagenomic species pangenome from the Human Gut Microbiome Atlas. It has no gene rules.

The model has 1256 reactions, 1252 metabolites and 0 genes. Metabolites by compartment: cytosol 1116, boundary 135, extracellularC 1.
The model file names no subsystems; reactions are grouped by the subsystem or pathway that their identifiers have in BiGG, VMH, KEGG or MetaCyc, so a group may be only a fragment of its pathway.

Subsystems (reactions, genes):
- Reactions with no subsystem: 350, 0
- Transport: 146, 0
- Exchange and demand reactions: 126, 0
- Purine metabolism: 62, 0
- Pyrimidine metabolism: 48, 0
- Cysteine and methionine metabolism: 28, 0
- Fatty acid biosynthesis: 21, 0
- Arginine and proline metabolism: 18, 0
- Glycine, serine and threonine metabolism: 16, 0
- Terpenoid backbone biosynthesis: 16, 0
- Glycolysis / Gluconeogenesis: 15, 0
- Galactose metabolism: 15, 0
- Nicotinate and nicotinamide metabolism: 13, 0
- Phenylalanine, tyrosine and tryptophan biosynthesis: 13, 0
- Aminoacyl-tRNA biosynthesis: 13, 0
- Drug metabolism - other enzymes: 13, 0
- Lysine biosynthesis: 12, 0
- Glyoxylate and dicarboxylate metabolism: 12, 0
- Starch and sucrose metabolism: 11, 0
- Porphyrin and chlorophyll metabolism: 11, 0
- Alanine, aspartate and glutamate metabolism: 11, 0
- Pyruvate metabolism: 11, 0
- Propanoate metabolism: 11, 0
- Pentose phosphate pathway: 11, 0
- Thiamine metabolism: 10, 0
- Pantothenate and CoA biosynthesis: 9, 0
- Amino sugar and nucleotide sugar metabolism: 9, 0
- Valine, leucine and isoleucine biosynthesis: 9, 0
- One carbon pool by folate: 8, 0
- Peptidoglycan biosynthesis: 8, 0
- Citrate cycle (TCA cycle): 7, 0
- Cyanoamino acid metabolism: 7, 0
- Ubiquinone and other terpenoid-quinone biosynthesis: 7, 0
- Glycerophospholipid metabolism: 7, 0
- Glycerolipid metabolism: 7, 0
- Riboflavin metabolism: 6, 0
- Butanoate metabolism: 6, 0
- Histidine metabolism: 6, 0
- Selenocompound metabolism: 6, 0
- Biosynthesis of unsaturated fatty acids: 6, 0
- Nitrogen metabolism: 5, 0
- Methane metabolism: 5, 0
- Vitamin B6 metabolism: 5, 0
- Fatty Acid Degradation: 5, 0
- Sphingolipid metabolism: 5, 0
- Sulfur metabolism: 4, 0
- Tryptophan metabolism: 4, 0
- Phenylalanine metabolism: 4, 0
- Carbon fixation in photosynthetic organisms: 4, 0
- Valine, leucine and isoleucine degradation: 4, 0
- Primary bile acid biosynthesis: 4, 0
- Taurine and hypotaurine metabolism: 3, 0
- D-Glutamine and D-glutamate metabolism: 3, 0
- Pentose and glucuronate interconversions: 3, 0
- Folate biosynthesis: 3, 0
- Benzoate degradation: 3, 0
- Fructose and mannose metabolism: 3, 0
- Steroid biosynthesis: 3, 0
- Styrene degradation: 3, 0
- alpha-Linolenic acid metabolism: 3, 0
- D-Alanine metabolism: 2, 0
- Synthesis and degradation of ketone bodies: 2, 0
- Glutathione metabolism: 2, 0
- Biotin metabolism: 2, 0
- Fatty acid elongation: 2, 0
- C5-Branched dibasic acid metabolism: 2, 0
- Phosphonate and phosphinate metabolism: 2, 0
- Aminobenzoate degradation: 2, 0
- Butirosin and neomycin biosynthesis: 2, 0
- Lipoic acid metabolism: 2, 0
- (aminomethyl)phosphonate degradation: 1, 0
- pyruvate fermentation to acetate and lactate I: 1, 0
- superoxide radicals degradation: 1, 0
- Streptomycin biosynthesis: 1, 0
- S-methyl-5-thio-alpha-D-ribose 1-phosphate degradation II: 1, 0
- beta-alanine biosynthesis II: 1, 0
- Tyrosine metabolism: 1, 0
- sedoheptulose bisphosphate bypass: 1, 0
- L-lysine biosynthesis I: 1, 0
- methylglyoxal degradation VI: 1, 0
- superpathway of seleno-compound metabolism: 1, 0
- D-Arginine and D-ornithine metabolism: 1, 0
- lactose degradation II: 1, 0
- Phenylpropanoid biosynthesis: 1, 0
- Chlorocyclohexane and chlorobenzene degradation: 1, 0
- poly(ribitol phosphate) wall teichoic acid biosynthesis I (B. subtilis): 1, 0
- acetyl-CoA fermentation to butanoate II: 1, 0
- Biosynthesis of ansamycins: 1, 0
- Biosynthesis of vancomycin group antibiotics: 1, 0
- glycine betaine biosynthesis IV (from glycine): 1, 0
- oxalate degradation II: 1, 0
- long-chain fatty acid activation: 1, 0
- S-adenosyl-L-methionine cycle I: 1, 0
- Ether lipid metabolism: 1, 0
- Glycosphingolipid biosynthesis - ganglio series: 1, 0
- Penicillin and cephalosporin biosynthesis: 1, 0
- UREA CYCLE: 1, 0
- Geraniol degradation: 1, 0
- enterobacterial common antigen biosynthesis: 1, 0
- superpathway of cytosolic glycolysis (plants), pyruvate dehydrogenase and TCA cycle: 1, 0
- superpathway of fatty acid biosynthesis II (plant): 1, 0
- superpathway of branched chain amino acid biosynthesis: 1, 0
- superpathway of phospholipid biosynthesis I (bacteria): 1, 0
- Flavone and flavonol biosynthesis: 1, 0
- sulfide oxidation III (persulfide dioxygenase): 1, 0
- ketogluconate metabolism: 1, 0
- Polyketide sugar unit biosynthesis: 1, 0
- ATP biosynthesis: 1, 0
- L-leucine degradation I: 1, 0

Biomass reaction Biomass_Bacteria: 54.613 H2O + 59.98 ATP + 0.001787 NAD + 4.5e-05 NADH + 0.000335 NADPH + 0.000112 NADP + 0.000168 CoA + 0.01128 NH3 + 0.000223 FAD + 0.000223 Pyridoxal phosphate + 0.000223 S-Adenosyl-L-methionine + 0.000279 Acetyl-CoA + 0.2557 L-Glutamate + 0.000223 Heme + 0.003008 Mn2+ + 0.5953 Glycine + 0.003008 Zn2+ + 0.4991 L-Alanine + 0.2091 GTP + 0.3334 L-Lysine + 0.2342 L-Aspartate + 0.000223 GSH + 0.00376 Sulfate + 0.2874 L-Arginine + 0.1298 CTP + 0.2557 L-Glutamine + 0.2097 L-Serine + 0.000223 TPP + 0.003008 Cu2+ + 0.1493 L-Methionine + 0.1401 UTP + 0.004512 Ca2+ + 0.05523 L-Tryptophan + 0.18 L-Phenylalanine + 0.134 L-Tyrosine + 3.1e-05 Malonyl-CoA + 9.8e-05 Succinyl-CoA + 0.08899 L-Cysteine + 0.000223 Tetrahydrofolate + 0.004512 Cl- + 0.4378 L-Leucine + 0.02481 dATP + 0.03327 Putrescine + 0.0921 L-Histidine + 0.000223 5-10-Methylenetetrahydrofolate + 0.2148 L-Proline + 0.2342 L-Asparagine + 0.003008 Co2+ + 0.4119 L-Valine + 0.2465 L-Threonine + 0.000223 10-Formyltetrahydrofolate + 0.000223 Chorismate + 0.000223 Riboflavin + 0.02561 dGTP + 0.007519 Mg + 0.006744 Spermidine + 0.2823 L-Isoleucine + 0.000223 5-Methyltetrahydrofolate + 0.02561 dCTP + 0.02481 TTP + 0.000223 Siroheme + 5.5e-05 Bactoprenyl diphosphate + 0.006767 Fe2+ + 0.006767 fe3 + 0.001345 two linked disacharide tripeptide murein units (uncrosslinked, middle of chain) + 0.000605 two disacharide linked murein units, tripeptide crosslinked tetrapeptide (A2pm->D-ala) (middle of chain) + 0.005381 two linked disacharide tetrapeptide murein units (uncrosslinked, middle of chain) + 0.005448 two disacharide linked murein units, tetrapeptide corsslinked tetrapeptide (A2pm->D-ala) (middle of chain) + 0.000673 three disacharide linked murein units (tetrapeptide crosslinked tetrapeptide (A2pm->D-ala) & tetrapeptide corsslinked tetrapeptide (A2pm->D-ala)) (middle of chain) => 59.81 ADP + 58.8062 Phosphate + 0.7498 PPi + 59.81 H+ + Biomass